Thiamine metabolism in Haemophilus paraphrohaemolyticus CCUG 3718
Subsystem of AGORA2 Haemophilus paraphrohaemolyticus CCUG 3718, a genome-scale metabolic model of Haemophilus paraphrohaemolyticus CCUG 3718, version 2.01. It holds 6 reactions and 4 genes.
Reactions are grouped by the subsystem they have in other AGORA2 strains.

1. hydroxyethylthiazole kinase (HETZK), EC 2.7.1.50
   4-Methyl-5-(2-hydroxyethyl)-thiazole + ATP => 4-Methyl-5-(2-phosphoethyl)-thiazole + ADP + H+  (cytoplasm)
   Genes: B0184_RS00880

2. thiamine-phosphate diphosphorylase (TMPPP), EC 2.5.1.3
   2-Methyl-4-amino-5-hydroxymethylpyrimidine diphosphate + 4-Methyl-5-(2-phosphoethyl)-thiazole + H+ => Diphosphate + Thiamin monophosphate  (cytoplasm)
   Genes: B0184_RS00870

3. thiamine-phosphate kinase (TMPK), EC 2.7.4.16
   ATP + Thiamin monophosphate => ADP + Thiamine diphosphate  (cytoplasm)
   Genes: B0184_RS01665

4. hydroxymethylpyrimidine kinase (ATP) (HMPK1), EC 2.7.1.49
   4-Amino-5-hydroxymethyl-2-methylpyrimidine + ATP => 4-Amino-2-methyl-5-phosphomethylpyrimidine + ADP + H+  (cytoplasm)
   Genes: B0184_RS00875

5. phosphomethylpyrimidine kinase (PMPK), EC 2.7.4.7
   4-Amino-2-methyl-5-phosphomethylpyrimidine + ATP => 2-Methyl-4-amino-5-hydroxymethylpyrimidine diphosphate + ADP  (cytoplasm)
   Genes: B0184_RS00875

6. Thiamin Pyrophosphokinase (Ec 2.7.6.2) (TMDPK)
   ATP + Thiamin => AMP + H+ + Thiamine diphosphate  (cytoplasm)

Genes: B0184_RS00880, B0184_RS00875, B0184_RS01665, B0184_RS00870